# Brucella abortus 21158

Carbohydrate-active enzymes of this genome, by CAZy family (locus or protein name [GenBank protein]).
Taxonomy ID: 235
Lineage: cellular organisms; Bacteria; Pseudomonadati; Pseudomonadota; Alphaproteobacteria; Hyphomicrobiales; Brucellaceae; Brucella/Ochrobactrum group; Brucella; Brucella melitensis group
Glycoside Hydrolases (GH) in 17 proteins; GlycosylTransferases (GT) in 19 proteins; Carbohydrate Esterases (CE) in 3 proteins; Carbohydrate-Binding Modules (CBM) in 2 proteins

GH3 (1): NBW07_07245 (NagZ) [URR99403.1]
GH23 (3): NBW07_04575 [URS00631.1]; NBW07_08345 [URS00712.1]; NBW07_00790 [URR99958.1]
GH25 (2): NBW07_04555 [URS00627.1]; NBW07_12405 [URS00782.1]
GH26 (1): NBW07_12130 [URS00734.1]
GH73 (1): NBW07_00175 [URR99846.1]
GH102 (1): NBW07_01635 [URS00113.1]
GH103 (4): NBW07_02810 [URS00323.1]; NBW07_10625 [URS01175.1]; NBW07_04550 [URS00626.1]; NBW07_00960 [URR99989.1]
GH108 (2): NBW07_07355 [URR99424.1]; NBW07_06740 [URR99325.1]
GHnc (2): NBW07_05675 [URR99133.1]; NBW07_09995 [URS01063.1]
GT2 (4): NBW07_09485 [URR99793.1]; NBW07_10920 [URS01230.1]; NBW07_06980 [URR99355.1]; NBW07_10785 [URS01204.1]
GT4 (4): NBW07_08395 [URS00713.1]; NBW07_07700 (fragment) [URR99487.1]; NBW07_04285 [URS00577.1]; NBW07_06750 [URR99327.1]
GT19 (1): NBW07_05925 (LpxB) [URR99180.1]
GT25 (2): NBW07_03830 [URS00495.1]; NBW07_09365 [URR99772.1]
GT28 (1): NBW07_04630 (MurG) [URS00641.1]
GT30 (1): NBW07_11270 (WaaA) [URS01290.1]
GT32 (1): NBW07_06095 (fragment) [URR99214.1]
GT51 (2): NBW07_07070 [URR99371.1]; NBW07_03035 (MtgA) [URS00361.1]
GT119 (1): NBW07_04625 (FtsW) [URS00640.1]
GTnc (2): NBW07_09050 (fragment) [URR99717.1]; NBW07_06755 [URR99328.1]
CE4 (1): NBW07_09245 (PuuE) [URR99750.1]
CE9 (1): NBW07_11805 (NagA) [URS01388.1]
CE11 (1): NBW07_04665 (LpxC) [URR98955.1]
CBM50 (2): NBW07_08815 [URR99674.1]; NBW07_07200 [URR99394.1]